Nitrate reduction (assimilation) in Pasteurella dagmatis ATCC 43325

Class: Nitrogen metabolism. Proteins placed by automatic annotation (unreviewed entries).

Member: nitrite reductase (cytochrome; ammonia-forming) (EC 1.7.2.2). Genes: nrfA (HMPREF0621_0461, C9PN87)
  6 Fe(III)-[cytochrome c] + NH4(+) + 2 H2O = 6 Fe(II)-[cytochrome c] + nitrite + 8 H(+) [RHEA:13089]
